AGORA2 Streptococcus thoraltensis DSM 12221: Purine catabolism
Organism: Streptococcus thoraltensis DSM 12221
11 reactions and 9 genes.

reaction | equation | compartment | EC | gene rule | PMID
5aizc decarboxylase | 5-amino-1-(5-phospho-D-ribosyl)imidazole-4-carboxylate + H+ => 5-amino-1-(5-phospho-D-ribosyl)imidazole + CO2 | cytosol | 4.1.1.21 | (g.29709.CDS.2233 and g.29709.CDS.2247) or g.29709.CDS.2247 or g.29709.CDS.2233 | -
Adenosine Deaminase | Adenosine + H2O + H+ => Inosine + Ammonium | cytosol | 3.5.4.4 | g.29709.CDS.683 | -
Purine-Nucleoside Phosphorylase (Inosine) | Inosine + phosphate <=> Hypoxanthine + alpha-D-Ribose 1-phosphate | cytosol | 2.4.2.1, 2.4.2.15 | g.29709.CDS.984 or g.29709.CDS.666 | -
Purine-Nucleoside Phosphorylase (Deoxyinosine) | Deoxyinosine + phosphate <=> 2-Deoxy-D-ribose 1-phosphate + Hypoxanthine | cytosol | 2.4.2.1, 2.4.2.4 | g.29709.CDS.666 or g.29709.CDS.984 | -
Purine-Nucleoside Phosphorylase (Deoxyadenosine) | 2-deoxyadenosine + phosphate <=> 2-Deoxy-D-ribose 1-phosphate + Adenine | cytosol | 2.4.2.1 | g.29709.CDS.666 or g.29709.CDS.984 | -
Purine-Nucleoside Phosphorylase (Deoxyguanosine) | Deoxyguanosine + phosphate <=> 2-Deoxy-D-ribose 1-phosphate + Guanine | cytosol | 2.4.2.1, 2.4.2.4 | g.29709.CDS.984 or g.29709.CDS.666 | -
Guanine Deaminase | Guanine + H2O + H+ => Ammonium + Xanthine | cytosol | 3.5.4.3 | g.29709.CDS.683 | -
xanthine phosphoribosyltransferase | 5-Phospho-alpha-D-ribose 1-diphosphate + Xanthine => Diphosphate + Xanthosine 5-phosphate | cytosol | 2.4.2.22, 2.4.2.8 | 1123318.3.416.peg | -
Xanthine phosphoribosyltransferase, reversible | Diphosphate + Xanthosine 5-phosphate <=> 5-Phospho-alpha-D-ribose 1-diphosphate + Xanthine | cytosol | 2.4.2.22, 2.4.2.8 | g.29709.CDS.1676 or g.29709.CDS.539 | -
Purine-Nucleoside Phosphorylase (Guanosine) | Guanosine + phosphate <=> Guanine + alpha-D-Ribose 1-phosphate | cytosol | 2.4.2.1, 2.4.2.15 | g.29709.CDS.666 or g.29709.CDS.984 | -
5-Nucleotidase (IMP) | H2O + IMP => Inosine + phosphate | cytosol | 3.1.3.5, 3.1.3.99 | g.29709.CDS.1335 | -